A KEGG organism pathway
Organism: Bradyrhizobium sediminis (Prokaryotes > Bacteria > Alphaproteobacteria > Bradyrhizobium)
The steps and any description are KEGG's general ones. This genome's genes are matched to them by orthology.

[Reaction sequence 1]
(1) CO2 + D-Ribulose 1,5-bisphosphate => 3-Phospho-D-glycerate. D-Ribulose 1,5-bisphosphate + CO2 + H2O <=> 2 3-Phospho-D-glycerate (R00024, EC 4.1.1.39). Catalysed by ribulose-bisphosphate carboxylase large chain: KMZ68_20330; ribulose-bisphosphate carboxylase small chain: KMZ68_20325.
(2) 3-Phospho-D-glycerate => 3-Phospho-D-glyceroyl phosphate. ATP + 3-Phospho-D-glycerate <=> ADP + 3-Phospho-D-glyceroyl phosphate (R01512, EC 2.7.2.3). Catalysed by phosphoglycerate kinase: KMZ68_23000.
(3) 3-Phospho-D-glyceroyl phosphate => D-Glyceraldehyde 3-phosphate. D-Glyceraldehyde 3-phosphate + Orthophosphate + NAD+ <=> 3-Phospho-D-glyceroyl phosphate + NADH + H+ (R01061, EC 1.2.1.12). Catalysed by glyceraldehyde 3-phosphate dehydrogenase (phosphorylating): gap (KMZ68_22995).
(4) D-Glyceraldehyde 3-phosphate <=> Glycerone phosphate (R01015, EC 5.3.1.1). Catalysed by triosephosphate isomerase (TIM): tpiA (KMZ68_14720).
(5) D-Glyceraldehyde 3-phosphate + Glycerone phosphate => D-Fructose 1,6-bisphosphate. D-Fructose 1,6-bisphosphate <=> Glycerone phosphate + D-Glyceraldehyde 3-phosphate (R01068, EC 4.1.2.13). Catalysed by fructose-bisphosphate aldolase, class I: KMZ68_23010; fructose-bisphosphate aldolase, class II: fba (KMZ68_23005), fba (KMZ68_20335).
(6) D-Fructose 1,6-bisphosphate => D-Fructose 6-phosphate. D-Fructose 1,6-bisphosphate + H2O <=> D-Fructose 6-phosphate + Orthophosphate (R00762, EC 3.1.3.11). Catalysed by fructose-1,6-bisphosphatase I: KMZ68_20350; fructose-1,6-bisphosphatase II / sedoheptulose-1,7-bisphosphatase: glpX (KMZ68_12825).
(7) D-Fructose 6-phosphate + D-Glyceraldehyde 3-phosphate <=> D-Erythrose 4-phosphate + D-Xylulose 5-phosphate (R01067, EC 2.2.1.1). Catalysed by transketolase: tkt (KMZ68_22990), tkt (KMZ68_20340).
(8) D-Erythrose 4-phosphate + Glycerone phosphate => Sedoheptulose 1,7-bisphosphate. Sedoheptulose 1,7-bisphosphate <=> Glycerone phosphate + D-Erythrose 4-phosphate (R01829, EC 4.1.2.13). Catalysed by fructose-bisphosphate aldolase, class I: KMZ68_23010; fructose-bisphosphate aldolase, class II: fba.
(9) From the product of step 7: D-Erythrose 4-phosphate + D-Fructose 6-phosphate => Sedoheptulose 7-phosphate + D-Glyceraldehyde 3-phosphate. Sedoheptulose 7-phosphate + D-Glyceraldehyde 3-phosphate <=> D-Erythrose 4-phosphate + D-Fructose 6-phosphate (R08575, EC 2.2.1.2). Catalysed by transaldolase / glucose-6-phosphate isomerase: KMZ68_06460.
(10) From the product of step 8: Sedoheptulose 1,7-bisphosphate => Sedoheptulose 7-phosphate. Sedoheptulose 1,7-bisphosphate + H2O <=> Sedoheptulose 7-phosphate + Orthophosphate (R01845, EC 3.1.3.11, 3.1.3.37). Catalysed by fructose-1,6-bisphosphatase II / sedoheptulose-1,7-bisphosphatase: glpX.
(11) Sedoheptulose 7-phosphate + D-Glyceraldehyde 3-phosphate <=> D-Ribose 5-phosphate + D-Xylulose 5-phosphate (R01641, EC 2.2.1.1). Catalysed by transketolase: tkt.
(12) D-Ribose 5-phosphate <=> D-Ribulose 5-phosphate (R01056, EC 5.3.1.6). Catalysed by ribose 5-phosphate isomerase A: rpiA (KMZ68_10715).
(13) From the product of step 11: D-Xylulose 5-phosphate => D-Ribulose 5-phosphate. D-Ribulose 5-phosphate <=> D-Xylulose 5-phosphate (R01529, EC 5.1.3.1). Catalysed by ribulose-phosphate 3-epimerase: KMZ68_17630, KMZ68_20315.
(14) D-Ribulose 5-phosphate => D-Ribulose 1,5-bisphosphate. ATP + D-Ribulose 5-phosphate <=> ADP + D-Ribulose 1,5-bisphosphate (R01523, EC 2.7.1.19). Catalysed by phosphoribulokinase: KMZ68_20345.

[Reaction sequence 2]
(1) Phosphoenolpyruvate + CO2 => Oxaloacetate. Orthophosphate + Oxaloacetate <=> H2O + Phosphoenolpyruvate + CO2 (R00345, EC 4.1.1.31). Catalysed by phosphoenolpyruvate carboxylase: ppc (KMZ68_09550).
(2) Oxaloacetate => (S)-Malate. (S)-Malate + NAD+ <=> Oxaloacetate + NADH + H+ (R00342, EC 1.1.1.37). Catalysed by malate dehydrogenase: mdh (KMZ68_01875).

[Reaction sequence 3]
(1) (S)-Malate <=> Pyruvate + CO2. (S)-Malate + NADP+ <=> Pyruvate + CO2 + NADPH + H+ (R00216, EC 1.1.1.40). Catalysed by malate dehydrogenase (oxaloacetate-decarboxylating)(NADP+): KMZ68_12165, KMZ68_19630.
(2) Pyruvate => Phosphoenolpyruvate. ATP + Pyruvate + Orthophosphate <=> AMP + Phosphoenolpyruvate + Diphosphate (R00206, EC 2.7.9.1). Catalysed by pyruvate, orthophosphate dikinase: ppdK (KMZ68_07840), KMZ68_13045.

[Further reactions]
  Oxaloacetate => Phosphoenolpyruvate. ATP + Oxaloacetate <=> ADP + Phosphoenolpyruvate + CO2 (R00341, EC 4.1.1.49). Catalysed by phosphoenolpyruvate carboxykinase (ATP): KMZ68_24510.

[Compounds on the reference map, across all species]
H2O; CO2; Pyruvate; Oxaloacetate; L-Alanine; L-Aspartate; Phosphoenolpyruvate; D-Fructose 6-phosphate; Glycerone phosphate; D-Ribose 5-phosphate; D-Glyceraldehyde 3-phosphate; (S)-Malate; 3-Phospho-D-glycerate; D-Ribulose 5-phosphate; D-Xylulose 5-phosphate; 3-Phospho-D-glyceroyl phosphate; D-Erythrose 4-phosphate; D-Fructose 1,6-bisphosphate; Sedoheptulose 1,7-bisphosphate; D-Ribulose 1,5-bisphosphate; Sedoheptulose 7-phosphate

This pathway is Carbon fixation in photosynthetic organisms - Bradyrhizobium sediminis.
KEGG pathway bsei00710
Class: Metabolism > Energy metabolism

[Modules complete in this genome]
  CAM (Crassulacean acid metabolism), dark (M00168)
  Reductive pentose phosphate cycle (Calvin cycle) (M00165)
  CAM (Crassulacean acid metabolism), light (M00169)

[Related pathways]
  Glycolysis / Gluconeogenesis; Phenylalanine, tyrosine and tryptophan biosynthesis; Glyoxylate and dicarboxylate metabolism; Other carbon fixation pathways
